A KEGG organism pathway
Organism: Glycocaulis abyssi (Prokaryotes > Bacteria > Alphaproteobacteria > Glycocaulis)
Genes are placed on KEGG's reference pathway by orthology. The organism may not use every step.
Only part of this genome's gene assignments is listed here.

[Genes]
mraY (AB6B38_00260): phospho-N-acetylmuramoyl-pentapeptide-transferase [K01000; EC 2.7.8.13]
alr (AB6B38_00850): alanine racemase [K01775; EC 5.1.1.1]
murF (AB6B38_00255): UDP-N-acetylmuramoyl-tripeptide--D-alanyl-D-alanine ligase [K01929; EC 6.3.2.10]
murG (AB6B38_00275): UDP-N-acetylglucosamine--N-acetylmuramyl-(pentapeptide) pyrophosphoryl-undecaprenol N-acetylglucosamine transferase [K02563; EC 2.4.1.227]

The pathway described above: Vancomycin resistance - Glycocaulis abyssi
KEGG pathway gaby01502
Class: Human Diseases > Drug resistance: antimicrobial
